Organism: Parachlamydia acanthamoebae UV-7, genome GCF_000253035.1 (Chlamydiota); 20 of 21 orthologous groups of one pathway present.

- RpsA, Ribosomal protein S1 (COG0539): PUV_RS09150 (WP_013925279.1, 590 aa)
- RpsB, Ribosomal protein S2 (COG0052): PUV_RS01985 (WP_006341968.1, 268 aa)
- RpsC, Ribosomal protein S3 (COG0092): PUV_RS10725 (WP_006342217.1, 216 aa)
- RpsD, Ribosomal protein S4 or related protein (COG0522): PUV_RS05315 (WP_006340411.1, 229 aa)
- RpsE, Ribosomal protein S5 (COG0098): PUV_RS10675 (WP_006342207.1, 166 aa)
- RpsF, Ribosomal protein S6 (COG0360): PUV_RS07445 (WP_006341951.1, 114 aa)
- RpsG, Ribosomal protein S7 (COG0049): PUV_RS03010 (WP_006341350.1, 157 aa)
- RpsH, Ribosomal protein S8 (COG0096): PUV_RS10690 (WP_006342210.1, 133 aa)
- RpsI, Ribosomal protein S9 (COG0103): PUV_RS03795 (WP_006342611.1, 128 aa)
- RpsJ, Ribosomal protein S10 (COG0051): PUV_RS03020 (WP_006341348.1, 111 aa)
- RpsK, Ribosomal protein S11 (COG0100): PUV_RS10655 (WP_036746480.1, 136 aa)
- RpsL, Ribosomal protein S12 (COG0048): PUV_RS03005 (WP_013924496.1, 123 aa)
- RpsM, Ribosomal protein S13 (COG0099): PUV_RS10660 (WP_013925471.1, 122 aa)
- RpsN, Ribosomal protein S14 (COG0199): PUV_RS08915 (WP_013925258.1, 101 aa)
- RpsP, Ribosomal protein S16 (COG0228): PUV_RS08775 (WP_006340174.1, 110 aa)
- RpsQ, Ribosomal protein S17 (COG0186): PUV_RS10710 (WP_006342214.1, 80 aa)
- RpsR, Ribosomal protein S18 (COG0238): PUV_RS07440 (WP_006341950.1, 85 aa)
- RpsS, Ribosomal protein S19 (COG0185): PUV_RS10735 (WP_006342218.1, 87 aa)
- RpsT, Ribosomal protein S20 (COG0268): PUV_RS11400 (WP_006341433.1, 96 aa)
- RpsU, Ribosomal protein S21 (COG0828): PUV_RS11500 (WP_006341691.1, 59 aa)
Not found in this genome: RpsO (COG0184)

Pathway or system: Ribosome 30S subunit.
